Organism: Actinidia chinensis
Source: MapMan bin assignment (PLAZA 5.0)

Genes assigned to this bin (1):
- Actinidia29416

MapMan bin: Photosynthesis > photophosphorylation > photosystem I > assembly and maintenance > assembly factor (PYG7)
Identifier: 1.1.4.3.5
Parent bin: Photosynthesis > photophosphorylation > photosystem I > assembly and maintenance
